Organism: Staphylococcus lloydii. Proteins placed by automatic annotation (unreviewed entries).

Sub-pathway: L-tryptophan from chorismate
Step 2 of 5: anthranilate phosphoribosyltransferase (EC 2.4.2.18). Genes: trpD (ISP08_07280, A0A7T1F8P4)
  N-(5-phospho-beta-D-ribosyl)anthranilate + diphosphate = 5-phospho-alpha-D-ribose 1-diphosphate + anthranilate [RHEA:11768]
Step 3 of 5: phosphoribosylanthranilate isomerase (EC 5.3.1.24). Genes: trpF (ISP08_07270, A0A7T1AYB6)
  N-(5-phospho-beta-D-ribosyl)anthranilate = 1-(2-carboxyphenylamino)-1-deoxy-D-ribulose 5-phosphate [RHEA:21540]
Step 4 of 5: indole-3-glycerol-phosphate synthase (EC 4.1.1.48). Genes: trpC (ISP08_07275, A0A7T1AXX6)
  1-(2-carboxyphenylamino)-1-deoxy-D-ribulose 5-phosphate + H(+) = (1S,2R)-1-C-(indol-3-yl)glycerol 3-phosphate + CO2 + H2O [RHEA:23476]
Step 5 of 5: tryptophan synthase (EC 4.2.1.20). Genes: trpA (ISP08_07260, A0A7T1AXX9), trpB (ISP08_07265, A0A7T1AXY0)
  (1S,2R)-1-C-(indol-3-yl)glycerol 3-phosphate + L-serine = D-glyceraldehyde 3-phosphate + L-tryptophan + H2O [RHEA:10532]

Pathway: L-tryptophan biosynthesis (amino-acid biosynthesis) in Staphylococcus lloydii.
